Ligases: forming carbon-nitrogen bonds (EC 6.3) in the metabolic network bigg_iAF987 of Geobacter metallireducens (strain ATCC 53774 / DSM 7210 / GS-15)

- Glutamine synthetase (GLNS): ATP + NH4(+) + L-glutamate => ADP + H(+) + L-glutamine + phosphate [cytoplasm]. Genes: Gmet_1352. EC 6.3.1.2
- Pantothenate synthase (PANTS): ATP + beta-alanine + (R)-pantoate => diphosphate + AMP + H(+) + (R)-pantothenate [cytoplasm]. Genes: Gmet_1643. EC 6.3.2.1
- Phosphoribosylaminoimidazole synthase (PRAIS): 2-formamido-N(1)-(5-O-phospho-beta-D-ribosyl)acetamidine + ATP => 5-amino-1-(5-phospho-beta-D-ribosyl)imidazole + ADP + H(+) + phosphate [cytoplasm]. Genes: Gmet_1844. EC 6.3.3.1
- Dihydrofolate synthase (DHFS): ATP + 7,8-dihydropteroate + L-glutamate => ADP + H(+) + 7,8-dihydrofolate + phosphate [cytoplasm]. Genes: Gmet_2475. EC 6.3.2.17
- UDP-N-acetylmuramoyl-L-alanyl-D-glutamyl-meso-2,6-diaminopimeloyl-D-alanyl-D-alanine synthetase (UGMDDS): D-alanyl-D-alanine + ATP + UDP-N-acetyl-alpha-D-muramoyl-L-alanyl-gamma-D-glutamyl-meso-2,6-diaminopimelate => ADP + H(+) + UDP-N-acetyl-alpha-D-muramoyl-L-alanyl-gamma-D-glutamyl-meso-2,6-diaminopimeloyl-D-alanyl-D-alanine + phosphate [cytoplasm]. Genes: Gmet_0408. EC 6.3.2.10
- Adenosylcobyric acid synthase (glutamine-hydrolysing) (ADCYRS): 4 ATP + adenosylcob(III)yrinate a,c-diamide + 4 L-glutamine + 4 H2O => 4 ADP + adenosylcob(III)yrate + 4 L-glutamate + 4 phosphate [cytoplasm]. Genes: Gmet_0485. EC 6.3.5.10
- UDP-N-acetylmuramoyl-L-alanine synthetase (UAMAS): L-alanine + UDP-N-acetyl-alpha-D-muramate + ATP => ADP + H(+) + UDP-N-acetyl-alpha-D-muramoyl-L-alanine + phosphate [cytoplasm]. Genes: Gmet_0413. EC 6.3.2.8
- Adenosylcobinamide-phosphate synthase (ADCPS1): (R)-1-aminopropan-2-ol + ATP + adenosylcob(III)yrate => ADP + adenosylcob(III)inamide + phosphate [cytoplasm]. Genes: Gmet_0486. EC 6.3.1.10
- 5 formethyltetrahydrofolate cyclo ligase (FTHFCL): (6S)-5-formyl-5,6,7,8-tetrahydrofolate + ATP => ADP + (6R)-5,10-methenyltetrahydrofolate + phosphate [cytoplasm]. Genes: Gmet_1179. EC 6.3.3.2
- Phosphoribosylformylglycinamidine synthase (PRFGS): N(2)-formyl-N(1)-(5-phospho-beta-D-ribosyl)glycinamide + ATP + L-glutamine + H2O => ADP + 2-formamido-N(1)-(5-O-phospho-beta-D-ribosyl)acetamidine + H(+) + L-glutamate + phosphate [cytoplasm]. Genes: Gmet_1941 and Gmet_1940. EC 6.3.5.3
- GMP synthase (GMPS2): XMP + ATP + L-glutamine + H2O => GMP + diphosphate + AMP + 2 H(+) + L-glutamate [cytoplasm]. Genes: Gmet_2292. EC 6.3.5.2
- NAD synthase (nh3) (NADS1): deamido-NAD(+) + ATP + NH4(+) => diphosphate + NAD(+) + AMP + H(+) [cytoplasm]. Genes: Gmet_2863 and Gmet_2862. EC 6.3.1.5
- Nicotinic acid mononucleotide pyrophosphorylase (NAMNPP): 5-phospho-alpha-D-ribose 1-diphosphate + ATP + nicotinate + H2O => nicotinate beta-D-ribonucleotide + ADP + diphosphate + phosphate [cytoplasm]. Genes: Gmet_2373. EC 6.3.4.21
- Phosphopantothenate-cysteine ligase (PPNCL): CTP + (R)-4'-phosphopantothenate + L-cysteine => CDP + H(+) + N-[(R)-4-phosphopantothenoyl]-L-cysteine + phosphate [cytoplasm]. Genes: Gmet_2673. EC 6.3.2.5
- Phosphoribosylglycinamide synthase (PRAGSr): 5-phospho-beta-D-ribosylamine + ATP + glycine => N(1)-(5-phospho-beta-D-ribosyl)glycinamide + ADP + H(+) + phosphate [cytoplasm]. Genes: Gmet_2904. EC 6.3.4.13
- CTP synthase NH3 (CTPS1): UTP + ATP + NH4(+) => CTP + ADP + 2 H(+) + phosphate [cytoplasm]. Genes: Gmet_1276. EC 6.3.4.2
- D-alanine-D-alanine ligase (reversible) (ALAALAr): 2 D-alanine + ATP => ADP + D-alanyl-D-alanine + H(+) + phosphate [cytoplasm]. Genes: Gmet_0415. EC 6.3.2.4
- UDP-N-acetylmuramoyl-L-alanyl-D-glutamyl-meso-2,6-diaminopimelate synthetase (UAAGDS): ATP + UDP-N-acetyl-alpha-D-muramoyl-L-alanyl-D-glutamate + meso-2,6-diaminopimelate => ADP + UDP-N-acetyl-alpha-D-muramoyl-L-alanyl-gamma-D-glutamyl-meso-2,6-diaminopimelate + H(+) + phosphate [cytoplasm]. Genes: Gmet_0407. EC 6.3.2.13
- Argininosuccinate synthase (ARGSS): L-aspartate + ATP + L-citrulline => diphosphate + AMP + Argininosuccinic acid [cytoplasm]. Genes: Gmet_0206. EC 6.3.4.5
- UDP-N-acetylmuramate:L-alanyl-gamma-D-glutamyl-meso-diaminopimelate ligase (UM3PL): UDP-N-acetyl-alpha-D-muramate + L-alanyl-gamma-D-glutamyl-meso-2,6-diaminoheptanedioate + ATP => ADP + UDP-N-acetyl-alpha-D-muramoyl-L-alanyl-gamma-D-glutamyl-meso-2,6-diaminopimelate + 2 H(+) + phosphate [cytoplasm]. EC 6.3.2.45
- UDP-N-acetylmuramoyl-L-alanyl-D-glutamate synthetase (UAMAGS): ATP + D-glutamate + UDP-N-acetyl-alpha-D-muramoyl-L-alanine => ADP + UDP-N-acetyl-alpha-D-muramoyl-L-alanyl-D-glutamate + H(+) + phosphate [cytoplasm]. Genes: Gmet_0410. EC 6.3.2.9
- Asparagine synthase (glutamine-hydrolysing) (ASNS1): L-aspartate + ATP + L-glutamine + H2O => L-asparagine + diphosphate + AMP + H(+) + L-glutamate [cytoplasm]. Genes: Gmet_2172 or Gmet_2024. EC 6.3.5.4
- Adenosylcobinamide-phosphate synthase (ADCPS2): (R)-1-aminopropan-2-yl phosphate + ATP + adenosylcob(III)yrate => ADP + adenosylcob(III)inamide phosphate + phosphate [cytoplasm]. Genes: Gmet_0486. EC 6.3.1.10
- Phosphoribosylaminoimidazolesuccinocarboxamide synthase (PRASCSi): (2S)-2-[5-amino-1-(5-phospho-beta-D-ribosyl)imidazole-4-carboxamido]succinate + ADP + 2 H(+) + phosphate <=> L-aspartate + ATP + 5-amino-1-(5-phospho-D-ribosyl)imidazole-4-carboxylate [cytoplasm]. Genes: Gmet_0916. EC 6.3.2.6
- Adenylosuccinate synthase (ADSS): IMP + GTP + L-aspartate + 2 H(+) => GDP + N6-(1,2-Dicarboxyethyl)-AMP + phosphate [cytoplasm]. Genes: Gmet_3260. EC 6.3.4.4
- Dethiobiotin synthase (DBTS): (7R,8S)-7,8-diammoniononanoate + ATP + CO2 => (4R,5S)-dethiobiotin + ADP + 3 H(+) + phosphate [cytoplasm]. Genes: Gmet_1581. EC 6.3.3.3
